Elsahy-Waters syndrome
Mus musculus, Rat Genome Database disease ontology annotations

A syndrome that is characterized by brachycephaly, facial asymmetry, marked hypertelorism, proptosis, blepharochalasis, midface hypoplasia, broad nose with concave nasal ridge, and prognathism; radicular dentin dysplasia with consequent obliterated pulp chambers, apical translucent cysts, recurrent infections, and early loss of teeth; vertebral fusions, particularly at C2-C3; and moderate mental retardation.

Identifier: DOID:0080631
Synonyms: Brachioskeletogenital Syndrome; branchioskeletogenital syndrome; BSG syndrome; ESWS; hypospadias, hypertelorism, upper lid coloboma, and mixed-type hearing loss
Parent terms: is a bone development disease; is a syndrome
Evidence codes: ISO sequence orthology

Genes annotated directly (1):
- Cdh11 (cadherin 11): ISO from OMIM; ISO from ClinVar PMID:25741868
